# Protein biosynthesis > translation elongation > eEF2 mRNA-translocation factor activity > regulatory eEF2 diphthamide-modification > diphthamide biosynthesis chaperone (DPH3)

Organism: Sorghum bicolor
Source: MapMan bin assignment (PLAZA 5.0)

Genes assigned to this bin (2):
- LOC8062204 (uncharacterized LOC8062204)
- Sobic.001G064800

Identifier: 17.5.2.2.3
Parent bin: Protein biosynthesis > translation elongation > eEF2 mRNA-translocation factor activity > regulatory eEF2 diphthamide-modification
